A KEGG organism pathway
Organism: Ferrimonas balearica (Prokaryotes > Bacteria > other Gammaproteobacteria > Ferrimonas)
Genes are placed on KEGG's reference pathway by orthology. The organism may not use every step.

Reaction sequence 1 (genes listed for only part of it)
(1) Sulfur-carrier protein => Adenylyl-[sulfur-carrier protein]. Sulfur-carrier protein + ATP <=> Adenylyl-[sulfur-carrier protein] + Diphosphate (R07459, EC 2.7.7.73). Catalysed by sulfur carrier protein ThiS adenylyltransferase: Fbal_2032.
(2) Adenylyl-[sulfur-carrier protein] => Thiocarboxy-[sulfur-carrier protein]. [Enzyme]-S-sulfanylcysteine + Adenylyl-[sulfur-carrier protein] + Reduced acceptor <=> AMP + Thiocarboxy-[sulfur-carrier protein] + [Enzyme]-cysteine + Acceptor (R07461, EC 2.8.1.4). Catalysed by tRNA uracil 4-sulfurtransferase: Fbal_0879.
(3) New starting compound: L-Tyrosine => Iminoglycine. L-Tyrosine + S-Adenosyl-L-methionine + Reduced acceptor <=> Iminoglycine + 4-Cresol + 5'-Deoxyadenosine + L-Methionine + Acceptor (R10246, EC 4.1.99.19). Catalysed by 2-iminoacetate synthase: Fbal_2029, Fbal_2052.
(4) 1-Deoxy-D-xylulose 5-phosphate + Iminoglycine + Thiocarboxy-[sulfur-carrier protein] => 2-[(2R,5Z)-2-Carboxy-4-methylthiazol-5(2H)-ylidene]ethyl phosphate. 1-Deoxy-D-xylulose 5-phosphate + Iminoglycine + Thiocarboxy-[sulfur-carrier protein] <=> 2-[(2R,5Z)-2-Carboxy-4-methylthiazol-5(2H)-ylidene]ethyl phosphate + Sulfur-carrier protein + 2 H2O (R10247, EC 2.8.1.10). Catalysed by thiazole synthase: Fbal_2030.
(5) 2-[(2R,5Z)-2-Carboxy-4-methylthiazol-5(2H)-ylidene]ethyl phosphate => 2-(2-Carboxy-4-methylthiazol-5-yl)ethyl phosphate. Reaction R09977. No gene is listed for this step.
(6) New starting compound: Aminoimidazole ribotide => 4-Amino-2-methyl-5-(phosphooxymethyl)pyrimidine. Aminoimidazole ribotide + S-Adenosyl-L-methionine <=> 4-Amino-2-methyl-5-(phosphooxymethyl)pyrimidine + 5'-Deoxyadenosine + L-Methionine + Formate + CO (R03472, EC 4.1.99.17). Catalysed by phosphomethylpyrimidine synthase: Fbal_2034.
(7) 4-Amino-2-methyl-5-(phosphooxymethyl)pyrimidine => 4-Amino-5-hydroxymethyl-2-methylpyrimidine diphosphate. ATP + 4-Amino-2-methyl-5-(phosphooxymethyl)pyrimidine <=> ADP + 4-Amino-5-hydroxymethyl-2-methylpyrimidine diphosphate (R04509, EC 2.7.4.7). Catalysed by hydroxymethylpyrimidine kinase / phosphomethylpyrimidine kinase / thiamine-phosphate diphosphorylase: Fbal_2033.
(8) 4-Amino-5-hydroxymethyl-2-methylpyrimidine diphosphate + 2-(2-Carboxy-4-methylthiazol-5-yl)ethyl phosphate => Thiamin monophosphate. 4-Amino-5-hydroxymethyl-2-methylpyrimidine diphosphate + 2-(2-Carboxy-4-methylthiazol-5-yl)ethyl phosphate <=> Thiamin monophosphate + Diphosphate + CO2 (R10712, EC 2.5.1.3). Catalysed by hydroxymethylpyrimidine kinase / phosphomethylpyrimidine kinase / thiamine-phosphate diphosphorylase: Fbal_2033.
(9) Thiamin monophosphate => Thiamin diphosphate. ATP + Thiamin monophosphate <=> ADP + Thiamin diphosphate (R00617, EC 2.7.4.16). Catalysed by thiamine-monophosphate kinase: Fbal_0836.

Reaction sequence 2 (genes listed for only part of it)
(1) 5-(2-Hydroxyethyl)-4-methylthiazole => 4-Methyl-5-(2-phosphooxyethyl)thiazole. Reaction R04448. No gene is listed for this step.
(2) New starting compound: 4-Amino-5-hydroxymethyl-2-methylpyrimidine => 4-Amino-2-methyl-5-(phosphooxymethyl)pyrimidine. ATP + 4-Amino-5-hydroxymethyl-2-methylpyrimidine <=> ADP + 4-Amino-2-methyl-5-(phosphooxymethyl)pyrimidine (R03471, EC 2.7.1.49). Catalysed by hydroxymethylpyrimidine kinase / phosphomethylpyrimidine kinase / thiamine-phosphate diphosphorylase: Fbal_2033.
(3) 4-Amino-2-methyl-5-(phosphooxymethyl)pyrimidine => 4-Amino-5-hydroxymethyl-2-methylpyrimidine diphosphate. Reaction R04509 (Fbal_2033), as in step 7 of reaction sequence 1.
(4) 4-Amino-5-hydroxymethyl-2-methylpyrimidine diphosphate + 4-Methyl-5-(2-phosphooxyethyl)thiazole => Thiamin monophosphate. 4-Amino-5-hydroxymethyl-2-methylpyrimidine diphosphate + 4-Methyl-5-(2-phosphooxyethyl)thiazole <=> Diphosphate + Thiamin monophosphate (R03223, EC 2.5.1.3). Catalysed by hydroxymethylpyrimidine kinase / phosphomethylpyrimidine kinase / thiamine-phosphate diphosphorylase: Fbal_2033.

Further reactions
  Thiamin monophosphate => Thiamine. Thiamin monophosphate + H2O <=> Thiamine + Orthophosphate (R02135, EC 3.1.3.1, 3.1.3.100). Catalysed by alkaline phosphatase: Fbal_1817, Fbal_1247; ribosome biogenesis GTPase / thiamine phosphate phosphatase: Fbal_2072, Fbal_0507.
  Thiamin diphosphate => Thiamin monophosphate. Thiamin diphosphate + H2O <=> Thiamin monophosphate + Orthophosphate (R00615, EC 3.6.1.-). Catalysed by ribosome biogenesis GTPase / thiamine phosphate phosphatase: Fbal_2072, Fbal_0507.
  Thiamin diphosphate => Thiamin triphosphate. Thiamin diphosphate + ADP <=> Thiamin triphosphate + AMP (R11319, EC 2.7.4.3). Catalysed by adenylate kinase: Fbal_1187.
  Thiamine => Thiamin monophosphate. ATP + Thiamine <=> ADP + Thiamin monophosphate (R02134, EC 2.7.1.89). Catalysed by thiamine kinase: Fbal_1599.
  D-Glyceraldehyde 3-phosphate + Pyruvate => 1-Deoxy-D-xylulose 5-phosphate. Pyruvate + D-Glyceraldehyde 3-phosphate <=> 1-Deoxy-D-xylulose 5-phosphate + CO2 (R05636, EC 2.2.1.7). Catalysed by 1-deoxy-D-xylulose-5-phosphate synthase: Fbal_0874.
  [Enzyme]-cysteine + L-Cysteine => [Enzyme]-S-sulfanylcysteine. [Enzyme]-cysteine + L-Cysteine <=> [Enzyme]-S-sulfanylcysteine + L-Alanine (R07460, EC 2.8.1.7). Catalysed by cysteine desulfurase: Fbal_2760, Fbal_0682.

Name of this pathway: Thiamine metabolism - Ferrimonas balearica
KEGG pathway fbl00730
Class: Metabolism > Metabolism of cofactors and vitamins

Modules complete in this genome
  Thiamine biosynthesis, prokaryotes, AIR (+ DXP/tyrosine) => TMP/TPP (M00127)
